One subsystem of AGORA2 Actinomyces odontolyticus ATCC 17982, a genome-scale metabolic model of Actinomyces odontolyticus ATCC 17982, version 2.01: 3 reactions and 2 genes.

1. raffinose hydrolyzing enzyme, EC 3.2.1.26
   H2O + Raffinose -> D-Fructose + Melibiose  (cytosol)
   Genes: 411466.7.peg.2012
   MetaNetX MNXR84097

2. sucrose hydrolyzing enzyme, EC 3.2.1.26
   H2O + Sucrose -> D-Fructose + D-glucose  (cytosol)
   Genes: 411466.7.peg.1002
   MetaNetX MNXR93687

3. Xylan degradation, assumed extracellular, EC 3.2.1.8
   527 H2O + Oat spelt xylan -> 528 aldehydo-D-xylose  (extracellular space)

Genes: 411466.7.peg.2012, 411466.7.peg.1002

Subsystem: Plant polysaccharide degradation